Organism: Sporomusa termitida DSM 4440, genome GCF_007641255.1 (Negativicutes); 8 of 11 orthologous groups of one pathway present.

- ThiC, 4-amino-2-methyl-5-hydroxymethylpyrimidine (HMP) synthase ThiC (COG0422; EC 4.1.99.17): SPTER_RS04635 (WP_144349256.1, 433 aa)
  5-amino-1-(5-phospho-beta-D-ribosyl)imidazole + S-adenosyl-L-methionine = 4-amino-2-methyl-5-(phosphooxymethyl)pyrimidine + CO + 5'-deoxyadenosine + formate + L-methionine + 3 H(+)
- ThiD, Hydroxymethylpyrimidine/phosphomethylpyrimidine kinase (COG0351; EC 2.7.1.49;EC 2.7.4.7): SPTER_RS02080 (WP_144348838.1, 269 aa), SPTER_RS22800 (WP_144352484.1, 268 aa)
  4-amino-5-hydroxymethyl-2-methylpyrimidine + ATP = 4-amino-2-methyl-5-(phosphooxymethyl)pyrimidine + ADP + H(+); 4-amino-2-methyl-5-(phosphooxymethyl)pyrimidine + ATP = 4-amino-2-methyl-5-(diphosphooxymethyl)pyrimidine + ADP
- ThiS, Sulfur carrier protein ThiS (COG2104): SPTER_RS11080 (WP_144350467.1, 66 aa)
- ThiE, Thiamine monophosphate synthase (COG0352; EC 2.5.1.3): SPTER_RS11065 (WP_144350464.1, 215 aa)
  (1) 2-[(2R,5Z)-2-carboxy-4-methylthiazol-5(2H)-ylidene]ethyl phosphate + 4-amino-2-methyl-5-(diphosphooxymethyl)pyrimidine + 2 H(+) = thiamine phosphate + CO2 + diphosphate. (2) 2-(2-carboxy-4-methylthiazol-5-yl)ethyl phosphate + 4-amino-2-methyl-5-(diphosphooxymethyl)pyrimidine + 2 H(+) = thiamine phosphate + CO2 + diphosphate. (3) 4-methyl-5-(2-phosphooxyethyl)-thiazole + 4-amino-2-methyl-5-(diphosphooxymethyl)pyrimidine + H(+) = thiamine phosphate + diphosphate
- ThiG, Thiazole synthase ThiGH, ThiG subunit (COG2022; EC 2.8.1.10): SPTER_RS11075 (WP_144350466.1, 261 aa)
  [ThiS sulfur-carrier protein]-C-terminal-Gly-aminoethanethioate + 2-iminoacetate + 1-deoxy-D-xylulose 5-phosphate = [ThiS sulfur-carrier protein]-C-terminal Gly-Gly + 2-[(2R,5Z)-2-carboxy-4-methylthiazol-5(2H)-ylidene]ethyl phosphate + 2 H2O + H(+)
- ThiH, 2-iminoacetate synthase ThiH (COG1060; EC 4.1.99.19): SPTER_RS11070 (WP_144350465.1, 366 aa), SPTER_RS11925 (WP_144350604.1, 477 aa), SPTER_RS19135 (WP_144351856.1, 356 aa), SPTER_RS19145 (WP_144351858.1, 366 aa)
  L-tyrosine + S-adenosyl-L-methionine + NADPH = 2-iminoacetate + 4-methylphenol + 5'-deoxyadenosine + L-methionine + NADP(+)
- ThiL, Thiamine monophosphate kinase (COG0611; EC 2.7.4.16): SPTER_RS04255 (WP_144349200.1, 335 aa)
  thiamine phosphate + ATP = thiamine diphosphate + ADP
- ThiN, Thiamine pyrophosphokinase (COG1564; EC 2.7.6.2): SPTER_RS05525 (WP_144352765.1, 239 aa)
  thiamine + ATP = thiamine diphosphate + AMP + H(+)
Not found in this genome: ThiI (COG0301), ThiM (COG2145), ThiR (COG1992)

Pathway or system: Thiamine biosynthesis.
